Organism: Kluyvera cryocrescens. Proteins placed by automatic annotation (unreviewed entries).

Member: cellulose synthase (UDP-forming) (EC 2.4.1.12). Genes: bcsA_2 (NCTC12993_02087, A0A485AZM5)
  [(1->4)-beta-D-glucosyl](n) + UDP-alpha-D-glucose = [(1->4)-beta-D-glucosyl](n+1) + UDP + H(+) [RHEA:19929]
Other members. Genes: bcsB_1 (NCTC12993_02088, A0A485ALX5)

Pathway: bacterial cellulose biosynthesis (glycan metabolism) in Kluyvera cryocrescens.
